Organism: Chimaeribacter californicus. Proteins placed by automatic annotation (unreviewed entries).

Member: cysteine desulfurase (EC 2.8.1.7). Genes: iscS (CYR55_11295, A0A2N5E636)
  (sulfur carrier)-H + L-cysteine = (sulfur carrier)-SH + L-alanine [RHEA:43892]

Pathway: iron-sulfur cluster biosynthesis (cofactor biosynthesis) in Chimaeribacter californicus.
